1,6-anhydro-N-acetylmuramate degradation in Zhengella mangrovi

Class: Amino-sugar metabolism. Proteins placed by automatic annotation (unreviewed entries).

Member: anhydro-N-acetylmuramic acid kinase (EC 2.7.1.170). Genes: anmK (CSC94_05235, A0A2G1QRA9)
  1,6-anhydro-N-acetyl-beta-muramate + ATP + H2O = N-acetyl-D-muramate 6-phosphate + ADP + H(+) [RHEA:24952]
